Mycolic acid biosynthesis in Actinomadura latina

Class: Lipid metabolism. Proteins placed by automatic annotation (unreviewed entries).

Member: enoyl-[acyl-carrier-protein] reductase (NADH) (EC 1.3.1.9). Genes: fabI (HGB48_36430, A0A846ZG88)
  a 2,3-saturated acyl-[ACP] + NAD(+) = a (2E)-enoyl-[ACP] + NADH + H(+) [RHEA:10240]
